One subsystem of AGORA2 Enterococcus faecalis ERR1203931, a genome-scale metabolic model of Enterococcus faecalis ERR1203931, version 2.01: 5 reactions and 5 genes.

- D-Glutamate ⇌ L-glutamate in the cytosol. glutamate racemase (EC 5.1.1.3), encoded by ERR1203931.contigs.RAST.CDS.1565.
- ATP + L-glutamate + Ammonium → ADP + L-glutamine + H+ + phosphate in the cytosol. Glutamine Synthetase (EC 6.3.1.2), encoded by ERR1203931.contigs.RAST.CDS.1214.
- 2 L-glutamate + NADP+ ⇌ 2-Oxoglutarate + L-glutamine + H+ + NADPH in the cytosol. L-Glutamate:NADP+ oxidoreductase (transaminating) (EC 1.4.1.13), encoded by unknown gene and (ERR1203931.contigs.RAST.CDS.2367 or ERR1203931.contigs.RAST.CDS.2389).
- L-glutamate + H2O + NADP+ ⇌ 2-Oxoglutarate + H+ + NADPH + Ammonium in the cytosol. glutamate dehydrogenase (NADP) (EC 1.4.1.4), encoded by ERR1203931.contigs.RAST.CDS.3086.
- 1-Pyrroline-5-carboxylate + 2 H2O + NAD+ → L-glutamate + H+ + NADH in the cytosol. 1-pyrroline-5-carboxylate dehydrogenase (EC 1.5.1.12), no gene assigned.

Genes: ERR1203931.contigs.RAST.CDS.1214, ERR1203931.contigs.RAST.CDS.3086, ERR1203931.contigs.RAST.CDS.2367, ERR1203931.contigs.RAST.CDS.2389, ERR1203931.contigs.RAST.CDS.1565

Subsystem: Glutamate metabolism